Organism: Mycobacterium gordonae. Proteins placed by automatic annotation (unreviewed entries).

Sub-pathway: L-threonine from L-aspartate
Step 1 of 5: aspartate kinase (EC 2.7.2.4). Genes: AWC08_27435 (A0A1A6BAN1)
  L-aspartate + ATP = 4-phospho-L-aspartate + ADP [RHEA:23776]
Step 2 of 5: aspartate-semialdehyde dehydrogenase (EC 1.2.1.11). Genes: asd (AWC08_27440, A0A1X1WAR7)
  L-aspartate 4-semialdehyde + phosphate + NADP(+) = 4-phospho-L-aspartate + NADPH + H(+) [RHEA:24284]
Step 3 of 5: homoserine dehydrogenase (EC 1.1.1.3). Genes: AWC08_31710 (A0A1A6BCA5)
  L-homoserine + NAD(+) = L-aspartate 4-semialdehyde + NADH + H(+) [RHEA:15757]
  L-homoserine + NADP(+) = L-aspartate 4-semialdehyde + NADPH + H(+) [RHEA:15761]
Step 4 of 5: homoserine kinase (EC 2.7.1.39). Genes: thrB (AWC08_31700, A0A1X1W0A4)
  L-homoserine + ATP = O-phospho-L-homoserine + ADP + H(+) [RHEA:13985]
Step 5 of 5: threonine synthase (EC 4.2.3.1). Genes: AWC08_31705 (A0A1X1W051)
  O-phospho-L-homoserine + H2O = L-threonine + phosphate [RHEA:10840]

Pathway: L-threonine biosynthesis (amino-acid biosynthesis) in Mycobacterium gordonae.
